XMP biosynthesis via salvage pathway in Sporolactobacillus shoreae

Class: Purine metabolism. Proteins placed by automatic annotation (unreviewed entries).

Sub-pathway: XMP from xanthine
Step 1 of 1: xanthine phosphoribosyltransferase (EC 2.4.2.22). Genes: xpt (E4665_13555, A0A4Z0GMR8)
  XMP + diphosphate = xanthine + 5-phospho-alpha-D-ribose 1-diphosphate [RHEA:10800]
